Pathway: Glutathione metabolism - Agrobacterium vaccinii
KEGG pathway avq00480
Organism: Agrobacterium vaccinii (Prokaryotes > Bacteria > Alphaproteobacteria > Agrobacterium)
Derived from the reference map by orthology, which does not show that the pathway is active here.
Class: Metabolism > Metabolism of other amino acids

Glutathione biosynthesis, glutamate => glutathione (module M00118, complete in this genome)
1. L-Glutamate => gamma-L-Glutamyl-L-cysteine. ATP + L-Glutamate + L-Cysteine <=> ADP + Orthophosphate + gamma-L-Glutamyl-L-cysteine (R00894, EC 6.3.2.2). Catalysed by glutamate---cysteine ligase: HRR99_02145.
2. gamma-L-Glutamyl-L-cysteine => Glutathione. ATP + gamma-L-Glutamyl-L-cysteine + Glycine <=> ADP + Orthophosphate + Glutathione (R00497, EC 6.3.2.3). Catalysed by glutathione synthase: gshB (HRR99_00860).

Further reactions
* 5-Oxoproline => L-Glutamate. ATP + 5-Oxoproline + 2 H2O <=> ADP + Orthophosphate + L-Glutamate (R00251, EC 3.5.2.9). Catalysed by 5-oxoprolinase (ATP-hydrolysing) subunit A: HRR99_15905, HRR99_17630.
* NADPH + Glutathione disulfide => NADP+ + Glutathione. 2 Glutathione + NADP+ <=> Glutathione disulfide + NADPH + H+ (R00115, EC 1.8.1.7). Catalysed by glutathione reductase (NADPH): gor (HRR99_08235).
* Glutathione => Cys-Gly + L-Glutamate. Glutathione + H2O <=> Cys-Gly + L-Glutamate (R00494, EC 3.4.19.13). Catalysed by gamma-glutamyltranspeptidase / glutathione hydrolase: ggt (HRR99_05970), HRR99_15595, HRR99_19810.
* Cys-Gly => Glycine + L-Cysteine. Cys-Gly + H2O <=> L-Cysteine + Glycine (R00899, EC 3.4.11.1, 3.4.11.2). Catalysed by leucyl aminopeptidase: HRR99_00610, HRR99_04975; aminopeptidase N: pepN (HRR99_04270).
* Glutathione + L-Amino acid => (5-L-Glutamyl)-L-amino acid + Cys-Gly. Glutathione + L-Amino acid <=> Cys-Gly + (5-L-Glutamyl)-L-amino acid (R01262, EC 2.3.2.2). Catalysed by gamma-glutamyltranspeptidase / glutathione hydrolase: ggt, HRR99_15595, HRR99_19810.
* RX + Glutathione => R-S-Glutathione. RX + Glutathione <=> Halide + R-S-Glutathione (R03522, EC 2.5.1.18). Catalysed by glutathione S-transferase: HRR99_00930, HRR99_03515, HRR99_05065, HRR99_07260, HRR99_07640, HRR99_08315, HRR99_10360, HRR99_22875.
* R-S-Glutathione => R-S-Cysteinylglycine + L-Glutamate. R-S-Glutathione + H2O <=> R-S-Cysteinylglycine + L-Glutamate (R03916, EC 2.3.2.2). Catalysed by gamma-glutamyltranspeptidase / glutathione hydrolase: ggt, HRR99_15595, HRR99_19810.
* R-S-Cysteinylglycine => S-Substituted L-cysteine + Glycine. R-S-Cysteinylglycine + H2O <=> S-Substituted L-cysteine + Glycine (R04951, EC 3.4.11.1, 3.4.11.2). Catalysed by leucyl aminopeptidase: HRR99_00610, HRR99_04975; aminopeptidase N: pepN.
* Glutathione <=> Cys-Gly + 5-Oxoproline (R11861, EC 4.3.2.7). Catalysed by glutathione-specific gamma-glutamylcyclotransferase: HRR99_18605, HRR99_22670.
* Glutathione => Glutathione disulfide. 2 Glutathione + ROOH <=> Glutathione disulfide + H2O + ROH (R12578, EC 1.11.1.27). Catalysed by glutaredoxin/glutathione-dependent peroxiredoxin: HRR99_02845.
* NADP+ => NADPH. Isocitrate + NADP+ <=> 2-Oxoglutarate + CO2 + NADPH + H+ (R00267, EC 1.1.1.42). Catalysed by isocitrate dehydrogenase: HRR99_08310.
* NADP+ => NADPH. 6-Phospho-D-gluconate + NADP+ <=> D-Ribulose 5-phosphate + CO2 + NADPH + H+ (R01528, EC 1.1.1.44). Catalysed by 6-phosphogluconate dehydrogenase: gndA (HRR99_06790), gnd (HRR99_16355).
* NADP+ => NADPH. beta-D-Glucose 6-phosphate + NADP+ <=> D-Glucono-1,5-lactone 6-phosphate + NADPH + H+ (R02736, EC 1.1.1.363, 1.1.1.49). Catalysed by glucose-6-phosphate 1-dehydrogenase: zwf (HRR99_02010), HRR99_14745.
* L-Ornithine => Putrescine. L-Ornithine <=> Putrescine + CO2 (R00670, EC 4.1.1.17). Catalysed by ornithine decarboxylase: HRR99_12485.

Modules complete in this genome
* Glutathione biosynthesis, glutamate => glutathione (M00118)
